Pathway: Carbon fixation in photosynthetic organisms - Affinundibacterium cyanobacteriorum
KEGG pathway ucy00710
Organism: Affinundibacterium cyanobacteriorum (Prokaryotes > Bacteria > Betaproteobacteria > Affinundibacterium)
The steps and any description are KEGG's general ones. This genome's genes are matched to them by orthology.
Only part of this genome's gene assignments is listed here.
Class: Metabolism > Energy metabolism

## Reductive pentose phosphate cycle (Calvin cycle) (module M00165, partly present)
1) CO2 + D-Ribulose 1,5-bisphosphate => 3-Phospho-D-glycerate. Reaction R00024.
2) 3-Phospho-D-glycerate => 3-Phospho-D-glyceroyl phosphate. Reaction R01512.
3) 3-Phospho-D-glyceroyl phosphate => D-Glyceraldehyde 3-phosphate. D-Glyceraldehyde 3-phosphate + Orthophosphate + NAD+ <=> 3-Phospho-D-glyceroyl phosphate + NADH + H+ (R01061, EC 1.2.1.12). Catalysed by glyceraldehyde 3-phosphate dehydrogenase (phosphorylating): gap (RF679_07265).
4) D-Glyceraldehyde 3-phosphate <=> Glycerone phosphate (R01015, EC 5.3.1.1). Catalysed by triosephosphate isomerase (TIM): tpiA (RF679_07710).
5) D-Glyceraldehyde 3-phosphate + Glycerone phosphate => D-Fructose 1,6-bisphosphate. D-Fructose 1,6-bisphosphate <=> Glycerone phosphate + D-Glyceraldehyde 3-phosphate (R01068, EC 4.1.2.13). Catalysed by fructose-bisphosphate aldolase, class II: fba (RF679_05130).
6) D-Fructose 1,6-bisphosphate => D-Fructose 6-phosphate. D-Fructose 1,6-bisphosphate + H2O <=> D-Fructose 6-phosphate + Orthophosphate (R00762, EC 3.1.3.11). Catalysed by fructose-1,6-bisphosphatase I: RF679_04650.
7) D-Fructose 6-phosphate + D-Glyceraldehyde 3-phosphate <=> D-Erythrose 4-phosphate + D-Xylulose 5-phosphate (R01067, EC 2.2.1.1). Catalysed by transketolase: RF679_01405.
8) D-Erythrose 4-phosphate + Glycerone phosphate => Sedoheptulose 1,7-bisphosphate. Sedoheptulose 1,7-bisphosphate <=> Glycerone phosphate + D-Erythrose 4-phosphate (R01829, EC 4.1.2.13). Catalysed by fructose-bisphosphate aldolase, class II: fba.
9) From the product of step 7: D-Erythrose 4-phosphate + D-Fructose 6-phosphate => Sedoheptulose 7-phosphate + D-Glyceraldehyde 3-phosphate. Sedoheptulose 7-phosphate + D-Glyceraldehyde 3-phosphate <=> D-Erythrose 4-phosphate + D-Fructose 6-phosphate (R08575, EC 2.2.1.2). Catalysed by transaldolase: tal (RF679_13055).
10) From the product of step 8: Sedoheptulose 1,7-bisphosphate => Sedoheptulose 7-phosphate. Reaction R01845.
11) Sedoheptulose 7-phosphate + D-Glyceraldehyde 3-phosphate <=> D-Ribose 5-phosphate + D-Xylulose 5-phosphate (R01641, EC 2.2.1.1). Catalysed by transketolase: RF679_01405.
12) D-Ribose 5-phosphate <=> D-Ribulose 5-phosphate (R01056, EC 5.3.1.6). Catalysed by ribose 5-phosphate isomerase A: rpiA (RF679_08250).
13) From the product of step 11: D-Xylulose 5-phosphate => D-Ribulose 5-phosphate. D-Ribulose 5-phosphate <=> D-Xylulose 5-phosphate (R01529, EC 5.1.3.1). Catalysed by ribulose-phosphate 3-epimerase: rpe (RF679_03040).
14) D-Ribulose 5-phosphate => D-Ribulose 1,5-bisphosphate. Reaction R01523.

## Further reactions
- Phosphoenolpyruvate => Oxaloacetate. Orthophosphate + Oxaloacetate <=> H2O + Phosphoenolpyruvate + CO2 (R00345, EC 4.1.1.31). Catalysed by phosphoenolpyruvate carboxylase: ppc (RF679_06715).
